Pathway: Flagellar assembly - Candidatus Kaistella beijingensis
KEGG pathway kbe02040
Organism: Candidatus Kaistella beijingensis (Prokaryotes > Bacteria > Bacteroidota > Kaistella)
Genes are placed on KEGG's reference pathway by orthology. The organism may not use every step.
Class: Cellular Processes > Cell motility

Genes:
* J4771_01770: RNA polymerase sigma factor RpoD/SigA [K03086]
* rpoN (J4771_05775): RNA polymerase factor sigma-54 [K03092]
